Lipopolysaccharide biosynthesis - Microbulbifer aggregans
KEGG pathway micc00540
Organism: Microbulbifer aggregans (Prokaryotes > Bacteria > other Gammaproteobacteria > Microbulbifer)
Derived from the reference map by orthology, which does not show that the pathway is active here.
Class: Metabolism > Glycan biosynthesis and metabolism

## KDO2-lipid A biosynthesis, Raetz pathway, LpxL-LpxM type (module M00060, partly present)
1. UDP-N-acetyl-alpha-D-glucosamine => UDP-3-O-(3-hydroxytetradecanoyl)-N-acetylglucosamine. (3R)-3-Hydroxytetradecanoyl-[acyl-carrier protein] + UDP-N-acetyl-alpha-D-glucosamine <=> Acyl-carrier protein + UDP-3-O-(3-hydroxytetradecanoyl)-N-acetylglucosamine (R04567, EC 2.3.1.129). Catalysed by UDP-N-acetylglucosamine acyltransferase: lpxA (AUP74_03141).
2. UDP-3-O-(3-hydroxytetradecanoyl)-N-acetylglucosamine => UDP-3-O-(3-hydroxytetradecanoyl)-D-glucosamine. UDP-3-O-(3-hydroxytetradecanoyl)-N-acetylglucosamine + H2O <=> UDP-3-O-(3-hydroxytetradecanoyl)-D-glucosamine + Acetate (R04587, EC 3.5.1.108). Catalysed by UDP-3-O-[3-hydroxymyristoyl] N-acetylglucosamine deacetylase: lpxC (AUP74_03365).
3. UDP-3-O-(3-hydroxytetradecanoyl)-D-glucosamine => UDP-2,3-bis(3-hydroxytetradecanoyl)glucosamine. UDP-3-O-(3-hydroxytetradecanoyl)-D-glucosamine + (3R)-3-Hydroxytetradecanoyl-[acyl-carrier protein] <=> UDP-2,3-bis(3-hydroxytetradecanoyl)glucosamine + Acyl-carrier protein (R04550, EC 2.3.1.191). Catalysed by UDP-3-O-[3-hydroxymyristoyl] glucosamine N-acyltransferase: lpxD (AUP74_03143).
4. UDP-2,3-bis(3-hydroxytetradecanoyl)glucosamine => Lipid X. UDP-2,3-bis(3-hydroxytetradecanoyl)glucosamine + H2O <=> UMP + Lipid X (R04549, EC 3.6.1.54). Catalysed by UDP-2,3-diacylglucosamine hydrolase: lpxH (AUP74_02334).
5. UDP-2,3-bis(3-hydroxytetradecanoyl)glucosamine + Lipid X => Lipid A disaccharide. UDP-2,3-bis(3-hydroxytetradecanoyl)glucosamine + Lipid X <=> UDP + Lipid A disaccharide (R04606, EC 2.4.1.182). Catalysed by lipid-A-disaccharide synthase: lpxB (AUP74_03140).
6. Lipid A disaccharide => 2,3,2'3'-Tetrakis(3-hydroxytetradecanoyl)-D-glucosaminyl-1,6-beta-D-glucosamine 1,4'-bisphosphate. ATP + Lipid A disaccharide <=> ADP + 2,3,2'3'-Tetrakis(3-hydroxytetradecanoyl)-D-glucosaminyl-1,6-beta-D-glucosamine 1,4'-bisphosphate (R04657, EC 2.7.1.130). Catalysed by tetraacyldisaccharide 4'-kinase: lpxK (AUP74_02461).
7. 2,3,2'3'-Tetrakis(3-hydroxytetradecanoyl)-D-glucosaminyl-1,6-beta-D-glucosamine 1,4'-bisphosphate => 3-Deoxy-D-manno-octulosonyl-lipid IV(A). 2,3,2'3'-Tetrakis(3-hydroxytetradecanoyl)-D-glucosaminyl-1,6-beta-D-glucosamine 1,4'-bisphosphate + CMP-3-deoxy-D-manno-octulosonate <=> 3-Deoxy-D-manno-octulosonyl-lipid IV(A) + CMP (R04658, EC 2.4.99.12). Catalysed by 3-deoxy-D-manno-octulosonic-acid transferase: waaA (AUP74_00442).
8. 3-Deoxy-D-manno-octulosonyl-lipid IV(A) => KDO2-lipid IVA. 3-Deoxy-D-manno-octulosonyl-lipid IV(A) + CMP-3-deoxy-D-manno-octulosonate <=> KDO2-lipid IVA + CMP (R05074, EC 2.4.99.13). Catalysed by 3-deoxy-D-manno-octulosonic-acid transferase: waaA.
9. KDO2-lipid IVA => Lauroyl-KDO2-lipid IV(A). Dodecanoyl-[acyl-carrier protein] + KDO2-lipid IVA <=> Lauroyl-KDO2-lipid IV(A) + Acyl-carrier protein (R05146, EC 2.3.1.241). Catalysed by Kdo2-lipid IVA lauroyltransferase/acyltransferase: htrB_2 (AUP74_00918), htrB_1 (AUP74_00147).
10. Lauroyl-KDO2-lipid IV(A) => KDO2-lipid A. Reaction R05075. No gene is listed for this step.

## Further reactions
  Lipid IVB => Deacyl-lipid IVB. Lipid IVB + H2O <=> Deacyl-lipid IVB + (R)-3-Hydroxymyristic acid (R12198, EC 3.1.1.-). Catalysed by lipid A 3-O-deacylase: pagL (AUP74_02996).
  2,3,2'3'-Tetrakis(3-hydroxytetradecanoyl)-D-glucosaminyl-1,6-beta-D-glucosamine 1,4'-bisphosphate => Deacyl-lipid IVA. 2,3,2'3'-Tetrakis(3-hydroxytetradecanoyl)-D-glucosaminyl-1,6-beta-D-glucosamine 1,4'-bisphosphate + H2O <=> Deacyl-lipid IVA + (R)-3-Hydroxymyristic acid (R12199, EC 3.1.1.-). Catalysed by lipid A 3-O-deacylase: pagL.
  D-Arabinose 5-phosphate => 3-Deoxy-D-manno-octulosonate 8-phosphate. 3-Deoxy-D-manno-octulosonate 8-phosphate + Orthophosphate <=> Phosphoenolpyruvate + D-Arabinose 5-phosphate + H2O (R03254, EC 2.5.1.55). Catalysed by 2-dehydro-3-deoxyphosphooctonate aldolase (KDO 8-P synthase): kdsA (AUP74_02033).
  3-Deoxy-D-manno-octulosonate 8-phosphate => 3-Deoxy-D-manno-octulosonate. 3-Deoxy-D-manno-octulosonate 8-phosphate + H2O <=> 3-Deoxy-D-manno-octulosonate + Orthophosphate (R03350, EC 3.1.3.45). Catalysed by 3-deoxy-D-manno-octulosonate 8-phosphate phosphatase (KDO 8-P phosphatase): kdsC (AUP74_03409).
  3-Deoxy-D-manno-octulosonate => CMP-3-deoxy-D-manno-octulosonate. CTP + 3-Deoxy-D-manno-octulosonate <=> Diphosphate + CMP-3-deoxy-D-manno-octulosonate (R03351, EC 2.7.7.38). Catalysed by 3-deoxy-manno-octulosonate cytidylyltransferase (CMP-KDO synthetase): kdsB (AUP74_02462).
  Sedoheptulose 7-phosphate <=> D-glycero-beta-D-manno-Heptose 7-phosphate (R05645, EC 5.3.1.28). Catalysed by D-sedoheptulose 7-phosphate isomerase: gmhA (AUP74_03384).
  D-glycero-beta-D-manno-Heptose 1,7-bisphosphate => D-glycero-beta-D-manno-Heptose 1-phosphate. D-glycero-beta-D-manno-Heptose 1,7-bisphosphate + H2O <=> D-glycero-beta-D-manno-Heptose 1-phosphate + Orthophosphate (R05647, EC 3.1.3.82). Catalysed by D-glycero-D-manno-heptose 1,7-bisphosphate phosphatase: AUP74_00915.
  Sedoheptulose 7-phosphate <=> D-glycero-alpha-D-manno-Heptose 7-phosphate (R09769, EC 5.3.1.28). Catalysed by D-sedoheptulose 7-phosphate isomerase: gmhA.
  D-glycero-alpha-D-manno-Heptose 1,7-bisphosphate => D-glycero-alpha-D-manno-Heptose 1-phosphate. D-glycero-alpha-D-manno-Heptose 1,7-bisphosphate + H2O <=> D-glycero-alpha-D-manno-Heptose 1-phosphate + Orthophosphate (R09771, EC 3.1.3.83). Catalysed by D-glycero-D-manno-heptose 1,7-bisphosphate phosphatase: AUP74_00915.
  Octadecanoyl-[acyl-carrier protein] + H. pylori KDO2-lipid IVA <=> Stearoyl-KDO2-lipid IVA + Acyl-carrier protein (R12193, EC 2.3.1.-). Catalysed by Kdo2-lipid IVA lauroyltransferase/acyltransferase: htrB_2, htrB_1.
  D-Arabinose 5-phosphate <=> D-Ribulose 5-phosphate (R01530, EC 5.3.1.13). Catalysed by arabinose-5-phosphate isomerase: kdsD (AUP74_03408).
  3-Deoxy-D-manno-octulosonyl-lipid IV(A) + CMP-3-deoxy-D-manno-octulosonate <=> Di[3-deoxy-D-manno-octulosonyl]-lipid IV(A) + CMP (R06285, EC 2.4.99.13). Catalysed by 3-deoxy-D-manno-octulosonic-acid transferase: waaA.
